CMP-3-deoxy-D-manno-octulosonate biosynthesis in Rahnella sikkimica

Class: Nucleotide-sugar biosynthesis. Proteins placed by automatic annotation (unreviewed entries).

Sub-pathway: CMP-3-deoxy-D-manno-octulosonate from 3-deoxy-D-manno-octulosonate and CTP
Step 1 of 1: 3-deoxy-manno-octulosonate cytidylyltransferase (EC 2.7.7.38). Genes: kdsB (BV494_02715, A0A2L1ULV2)
  3-deoxy-alpha-D-manno-oct-2-ulosonate + CTP = CMP-3-deoxy-beta-D-manno-octulosonate + diphosphate [RHEA:23448]
